Organism: Physcomitrium patens
Source: MapMan bin assignment (PLAZA 5.0)

Genes assigned to this bin (4):
LOC112282883, LOC112286995, LOC112289757, LOC112293376

MapMan bin: Protein modification > targeting peptide maturation > plastid > carboxy-terminal processing peptidase (CtpA)
Identifier: 18.11.3.3
Parent bin: Protein modification > targeting peptide maturation > plastid
